Organism: Oropetium thomaeum
Source: MapMan bin assignment (PLAZA 5.0)

Ornithine decarboxylase (1):
Ot_Chr2_g06499

MapMan bin: Polyamine metabolism > putrescine biosynthesis > cytosolic pathway
Identifier: 8.1.2
Parent bin: Polyamine metabolism > putrescine biosynthesis
Child terms with annotated genes: Polyamine metabolism > putrescine biosynthesis > cytosolic pathway > ornithine decarboxylase (1)
